Menaquinone biosynthesis in Bacillus aquiflavi

Class: Quinol/quinone metabolism. Proteins placed by automatic annotation (unreviewed entries).

Sub-pathway: menaquinol from 1,4-dihydroxy-2-naphthoate
Step 1 of 2: 1,4-dihydroxy-2-naphthoate polyprenyltransferase (EC 2.5.1.74). Genes: menA (G4D64_09140, A0A6B3VWN3)
  an all-trans-polyprenyl diphosphate + 1,4-dihydroxy-2-naphthoate + H(+) = a 2-demethylmenaquinol + CO2 + diphosphate [RHEA:26478]
Step 2 of 2: demethylmenaquinone methyltransferase (EC 2.1.1.163). Genes: menG (G4D64_02715, A0A6B3VXJ5)
  a 2-demethylmenaquinol + S-adenosyl-L-methionine = a menaquinol + S-adenosyl-L-homocysteine + H(+) [RHEA:42640]

Not placed at a step:
Member: o-succinylbenzoate synthase (EC 4.2.1.113). Genes: menC (G4D64_04875, A0A6B3VZ21)
  (1R,6R)-6-hydroxy-2-succinyl-cyclohexa-2,4-diene-1-carboxylate = 2-succinylbenzoate + H2O [RHEA:10196]
Member: o-succinylbenzoate--CoA ligase (EC 6.2.1.26). Genes: menE (G4D64_09170, A0A6B3W2A6)
  2-succinylbenzoate + ATP + CoA = 2-succinylbenzoyl-CoA + AMP + diphosphate [RHEA:17009]
Member: 2-succinyl-5-enolpyruvyl-6-hydroxy-3-cyclohexene-1-carboxylic-acid synthase (EC 2.2.1.9). Genes: menD (G4D64_09155, A0A6B3W198)
  isochorismate + 2-oxoglutarate + H(+) = 5-enolpyruvoyl-6-hydroxy-2-succinyl-cyclohex-3-ene-1-carboxylate + CO2 [RHEA:25593]
Member: 2-succinyl-6-hydroxy-2,4-cyclohexadiene-1-carboxylate synthase (EC 4.2.99.20). Genes: menH (G4D64_09160, A0A6B3VXE3)
  5-enolpyruvoyl-6-hydroxy-2-succinyl-cyclohex-3-ene-1-carboxylate = (1R,6R)-6-hydroxy-2-succinyl-cyclohexa-2,4-diene-1-carboxylate + pyruvate [RHEA:25597]
Member: 1,4-dihydroxy-2-naphthoyl-CoA synthase (EC 4.1.3.36). Genes: menB (G4D64_09165, A0A6B3W123)
  2-succinylbenzoyl-CoA + H(+) = 1,4-dihydroxy-2-naphthoyl-CoA + H2O [RHEA:26562]
